Streptomycin biosynthesis - Brevibacterium flavum
KEGG pathway bfv00521
Organism: Brevibacterium flavum (Prokaryotes > Bacteria > Actinomycetota > Corynebacterium)
Projected from a reference pathway through KEGG orthologs, so not all of it need apply to this organism.
Class: Metabolism > Biosynthesis of other secondary metabolites

dTDP-L-Rha biosynthesis, Glc-1P => dTDP-L-Rha (module M00793, complete in this genome)
1. D-Glucose 1-phosphate => dTDP-glucose. dTTP + D-Glucose 1-phosphate <=> Diphosphate + dTDP-glucose (R02328, EC 2.7.7.24). Catalysed by glucose-1-phosphate thymidylyltransferase: C628_01865.
2. dTDP-glucose => dTDP-4-oxo-6-deoxy-D-glucose. dTDP-glucose <=> dTDP-4-oxo-6-deoxy-D-glucose + H2O (R06513, EC 4.2.1.46). Catalysed by dTDP-glucose 4,6-dehydratase: C628_01875, C628_01975.
3. dTDP-4-oxo-6-deoxy-D-glucose <=> dTDP-4-dehydro-beta-L-rhamnose (R06514, EC 5.1.3.13). Catalysed by dTDP-4-dehydrorhamnose 3,5-epimerase/reductase: C628_01870, C628_01970.
4. dTDP-4-dehydro-beta-L-rhamnose => dTDP-L-rhamnose. dTDP-L-rhamnose + NADP+ <=> dTDP-4-dehydro-beta-L-rhamnose + NADPH + H+ (R02777, EC 1.1.1.133). Catalysed by dTDP-4-dehydrorhamnose 3,5-epimerase/reductase: C628_01870, C628_01970.

Further reactions
* D-Glucose 6-phosphate <=> 1D-myo-Inositol 3-phosphate (R07324, EC 5.5.1.4). Catalysed by myo-inositol-1-phosphate synthase: C628_15100.
* 1D-myo-Inositol 3-phosphate => myo-Inositol. 1D-myo-Inositol 3-phosphate + H2O <=> myo-Inositol + Orthophosphate (R01187, EC 3.1.3.25). Catalysed by myo-inositol-1(or 4)-monophosphatase: C628_09180, C628_10115.
* myo-Inositol => 2,4,6/3,5-Pentahydroxycyclohexanone. myo-Inositol + NAD+ <=> 2,4,6/3,5-Pentahydroxycyclohexanone + NADH + H+ (R01183, EC 1.1.1.18). Catalysed by myo-inositol 2-dehydrogenase / D-chiro-inositol 1-dehydrogenase: C628_00950, C628_10190, C628_15440, C628_15445.
* D-Glucose => D-Glucose 6-phosphate. ATP + D-Glucose <=> ADP + D-Glucose 6-phosphate (R00299, EC 2.7.1.2). Catalysed by glucokinase: C628_10550, C628_13110.

Modules complete in this genome
* dTDP-L-Rha biosynthesis, Glc-1P => dTDP-L-Rha (M00793)
